EMBL GEMs Enterococcus columbae DSM 7374 ATCC 51263: Polyprenyl Metabolism
Organism: Enterococcus columbae DSM 7374 ATCC 51263
3 reactions and 1 gene.
The model file names no subsystems; reactions are grouped by the subsystem or pathway that their identifiers have in BiGG, VMH, KEGG or MetaCyc, so a group may be only a fragment of its pathway.

1. Decaprenyl synthase, EC 2.5.1.91
   Farnesyl diphosphate + 7 Isopentenyl diphosphate => 7 Diphosphate + All trans Decaprenyl diphosphate  (cytosol)

2. Undecaprenyl-diphosphate synthase
   Isopentenyl diphosphate + All trans Decaprenyl diphosphate => Diphosphate + Undecaprenyl diphosphate  (cytosol)
   Genes: WP_016183059.1

3. 2C-methyl-D-erythritol 2,4 cyclodiphosphate dehydratase
   2-C-methyl-D-erythritol 2,4-cyclodiphosphate + H+ => 1-hydroxy-2-methyl-2-(E)-butenyl 4-diphosphate + H2O  (cytosol)